Ergothioneine biosynthesis in Streptomyces alkaliphilus

Class: Amino-acid biosynthesis. Proteins placed by automatic annotation (unreviewed entries).

Member: L-histidine N(alpha)-methyltransferase (EC 2.1.1.44). Genes: egtD (FNQ90_11195, A0A7W3TD43)
  L-histidine + 3 S-adenosyl-L-methionine = hercynine + 3 S-adenosyl-L-homocysteine + 3 H(+) [RHEA:38471]
